A KEGG organism pathway
Organism: Brochothrix thermosphacta (Prokaryotes > Bacteria > Bacilli > Brochothrix)
The steps and any description are KEGG's general ones. This genome's genes are matched to them by orthology.

Genes:
- CNY62_06570: preprotein translocase subunit SecY [K03076]
- CNY62_06395: preprotein translocase subunit SecE [K03073]
- CNY62_07975: preprotein translocase subunit SecG [K03075]
- CNY62_02030: preprotein translocase subunit SecD [K12257]
- yajC (CNY62_02035): preprotein translocase subunit YajC [K03210]
- CNY62_05890: OxaA precursor [K03217]
- CNY62_03810: preprotein translocase subunit SecA [K03070; EC 7.4.2.8]
- secA (CNY62_07060): preprotein translocase subunit SecA [K03070; EC 7.4.2.8]
- CNY62_11935: signal recognition particle protein [K03106; EC 3.6.5.4]
- ffs (CNY62_06035): signal recognition particle sRNA large type [K01983]
- CNY62_11870: signal recognition particle-docking protein FtsY [K03110]
- lepB (CNY62_12100): signal peptidase I [K03100; EC 3.4.21.89]
- lepB (CNY62_12105): signal peptidase I [K03100; EC 3.4.21.89]
- lepB (CNY62_10160): signal peptidase I [K03100; EC 3.4.21.89]
- CNY62_11620: lipoprotein signal peptidase [K03101; EC 3.4.23.36]

The pathway described above: Protein export - Brochothrix thermosphacta
KEGG pathway bths03060
Class: Genetic Information Processing > Folding, sorting and degradation
